IMP biosynthesis via salvage pathway in Delphinapterus leucas

Class: Purine metabolism. Proteins placed by automatic annotation (unreviewed entries).

Sub-pathway: IMP from AMP
Step 1 of 1: AMP deaminase (EC 3.5.4.6). Genes: AMPD3 (A0A2Y9LP73), AMPD2 (A0A2Y9NY23), AMPD1 (A0A2Y9P885)
  AMP + H2O + H(+) = IMP + NH4(+) [RHEA:14777]

Sub-pathway: IMP from hypoxanthine
Step 1 of 1: hypoxanthine phosphoribosyltransferase (EC 2.4.2.8). Genes: PRTFDC1 (A0A2Y9NYR5)
  IMP + diphosphate = hypoxanthine + 5-phospho-alpha-D-ribose 1-diphosphate [RHEA:17973]
Step 1 of 1: hypoxanthine phosphoribosyltransferase (EC 2.4.2.8). Genes: HPRT1 (A0A2Y9LXP5)
  GMP + diphosphate = guanine + 5-phospho-alpha-D-ribose 1-diphosphate [RHEA:25424]
  IMP + diphosphate = hypoxanthine + 5-phospho-alpha-D-ribose 1-diphosphate [RHEA:17973]
